Organism: Musa acuminata
Source: PlantRegMap
Method: promoter scan with the factor's binding motif, no further support

Genes with the motif in their promoter (888):
GSMUA_Achr9G17720_001, GSMUA_Achr5G28970_001, GSMUA_Achr1G21900_001, GSMUA_Achr7G21530_001, GSMUA_AchrUn_randomG24330_001, GSMUA_Achr9G26190_001, GSMUA_Achr3G05062_001, GSMUA_Achr5G27090_001, GSMUA_AchrUn_randomG10780_001, GSMUA_Achr6G16220_001, GSMUA_Achr6G04070_001, GSMUA_Achr6G09230_001, GSMUA_Achr4G31020_001, GSMUA_Achr10G09460_001, GSMUA_Achr9G08650_001, GSMUA_AchrUn_randomG10250_001, GSMUA_AchrUn_randomG27300_001, GSMUA_Achr2G04190_001, GSMUA_Achr10G19990_001, GSMUA_Achr10G22820_001, GSMUA_Achr1G03410_001, GSMUA_Achr8G12870_001, GSMUA_Achr6G07680_001, GSMUA_Achr1G23730_001, GSMUA_Achr3G29090_001,
GSMUA_Achr2G02490_001, GSMUA_Achr4G05000_001, GSMUA_Achr7G11103_001, GSMUA_Achr9G29980_001, GSMUA_Achr4G20400_001, GSMUA_Achr4G25180_001, GSMUA_Achr8G30890_001, GSMUA_Achr5G21370_001, GSMUA_Achr5G05290_001, GSMUA_Achr6G10980_001, GSMUA_Achr10G19600_001, GSMUA_Achr4G21270_001, GSMUA_Achr9G16630_001, GSMUA_Achr6G28130_001, GSMUA_Achr10G17670_001, GSMUA_AchrUn_randomG19330_001, GSMUA_Achr5G16500_001, GSMUA_Achr7G02750_001, GSMUA_AchrUn_randomG16880_001, GSMUA_Achr5G07680_001, GSMUA_Achr10G17350_001, GSMUA_Achr9G24140_001, GSMUA_Achr4G33100_001, GSMUA_Achr1G18620_001, GSMUA_Achr4G17300_001,
GSMUA_Achr1G11660_001, GSMUA_Achr6G10040_001, GSMUA_Achr10G09140_001, GSMUA_Achr4G17130_001, GSMUA_Achr8G03560_001, GSMUA_Achr11G02700_001, GSMUA_Achr1G15360_001, GSMUA_Achr8G07620_001, GSMUA_Achr7G08450_001, GSMUA_Achr3G26770_001, GSMUA_Achr4G21150_001, GSMUA_Achr3G14300_001, GSMUA_Achr6G01010_001, GSMUA_Achr4G10630_001, GSMUA_Achr8G19110_001, GSMUA_Achr1G17900_001, GSMUA_Achr1G20590_001, GSMUA_Achr5G26300_001, GSMUA_Achr6G12340_001, GSMUA_Achr9G07070_001, GSMUA_Achr4G30670_001, GSMUA_Achr3G08522_001, GSMUA_Achr3G19000_001, GSMUA_Achr6G12140_001, GSMUA_Achr8G26470_001,
GSMUA_Achr11G13910_001, GSMUA_Achr6G17430_001, GSMUA_Achr1G04270_001, GSMUA_Achr10G27360_001, GSMUA_Achr6G25590_001, GSMUA_Achr4G03450_001, GSMUA_Achr7G21620_001, GSMUA_Achr7G09300_001, GSMUA_Achr4G16610_001, GSMUA_Achr1G25200_001, GSMUA_Achr5G02120_001, GSMUA_Achr8G22230_001, GSMUA_Achr5G01040_001, GSMUA_Achr6G19100_001, GSMUA_Achr5G09670_001, GSMUA_Achr8G05030_001, GSMUA_Achr10G15222_001, GSMUA_AchrUn_randomG00210_001, GSMUA_Achr2G01110_001, GSMUA_Achr10G25300_001, GSMUA_Achr6G19550_001, GSMUA_AchrUn_randomG00990_001, GSMUA_Achr10G19380_001, GSMUA_Achr7G22300_001, GSMUA_Achr4G03430_001,
GSMUA_Achr9G07610_001, GSMUA_Achr9G22930_001, GSMUA_Achr10G10080_001, GSMUA_Achr4G20520_001, GSMUA_Achr6G30450_001, GSMUA_Achr4G14750_001, GSMUA_Achr2G15190_001, GSMUA_Achr8G25880_001, GSMUA_Achr11G03450_001, GSMUA_AchrUn_randomG25590_001, GSMUA_Achr2G19160_001, GSMUA_Achr11G22890_001, GSMUA_Achr6G16680_001, GSMUA_AchrUn_randomG17430_001, GSMUA_AchrUn_randomG17860_001, GSMUA_Achr3G05520_001, GSMUA_Achr10G19120_001, GSMUA_Achr10G26930_001, GSMUA_Achr1G12610_001, GSMUA_Achr3G05890_001, GSMUA_Achr7G05310_001, GSMUA_Achr8G31940_001, GSMUA_Achr4G20510_001, GSMUA_Achr3G32410_001, GSMUA_Achr9G02820_001,
GSMUA_Achr4G04590_001, GSMUA_Achr4G19960_001, GSMUA_Achr5G18910_001, GSMUA_Achr10G03150_001, GSMUA_Achr8G25080_001, GSMUA_Achr5G09210_001, GSMUA_Achr7G27610_001, GSMUA_Achr7G18910_001, GSMUA_Achr7G09280_001, GSMUA_Achr4G07570_001, GSMUA_Achr7G05720_001, GSMUA_Achr11G18020_001, GSMUA_AchrUn_randomG01290_001, GSMUA_Achr5G02750_001, GSMUA_Achr8G33030_001, GSMUA_Achr9G28590_001, GSMUA_Achr1G07230_001, GSMUA_Achr3G10450_001, GSMUA_Achr1G23900_001, GSMUA_Achr3G15490_001, GSMUA_Achr8G30900_001, GSMUA_Achr6G00170_001, GSMUA_Achr4G30680_001, GSMUA_Achr7G15480_001, GSMUA_Achr4G15230_001,
GSMUA_Achr3G19320_001, GSMUA_Achr2G02510_001, GSMUA_Achr9G19550_001, GSMUA_AchrUn_randomG03570_001, GSMUA_Achr11G14960_001, GSMUA_Achr8G04170_001, GSMUA_Achr8G22360_001, GSMUA_Achr8G11370_001, GSMUA_Achr2G15550_001, GSMUA_Achr5G03300_001, GSMUA_Achr10G07260_001, GSMUA_Achr1G09530_001, GSMUA_Achr6G18240_001, GSMUA_Achr10G08830_001, GSMUA_Achr4G15780_001, GSMUA_Achr4G00840_001, GSMUA_Achr8G33620_001, GSMUA_Achr8G04950_001, GSMUA_Achr11G00960_001, GSMUA_Achr9G14580_001, GSMUA_Achr4G17000_001, GSMUA_Achr11G13180_001, GSMUA_Achr3G28070_001, GSMUA_Achr5G01550_001, GSMUA_Achr6G18080_001,
GSMUA_Achr10G31020_001, GSMUA_AchrUn_randomG04030_001, GSMUA_Achr2G01360_001, GSMUA_Achr1G27650_001, GSMUA_Achr7G08440_001, GSMUA_Achr1G08590_001, GSMUA_Achr1G26410_001, GSMUA_Achr3G19960_001, GSMUA_Achr1G27890_001, GSMUA_Achr7G13360_001, GSMUA_AchrUn_randomG02472_001, GSMUA_Achr7G11270_001, GSMUA_Achr3G30940_001, GSMUA_Achr8G28460_001, GSMUA_Achr4G28680_001, GSMUA_Achr7G08810_001, GSMUA_Achr9G19710_001, GSMUA_Achr3G31410_001, GSMUA_Achr8G34070_001, GSMUA_Achr7G06170_001, GSMUA_Achr9G03440_001, GSMUA_Achr8G16950_001, GSMUA_Achr2G08260_001, GSMUA_Achr3G29980_001, GSMUA_Achr9G28650_001,
GSMUA_Achr7G26140_001, GSMUA_Achr6G33660_001, GSMUA_Achr10G25600_001, GSMUA_Achr3G06230_001, GSMUA_Achr3G07840_001, GSMUA_Achr11G03420_001, GSMUA_Achr3G15180_001, GSMUA_Achr6G03980_001, GSMUA_Achr6G01280_001, GSMUA_Achr3G20950_001, GSMUA_Achr6G15210_001, GSMUA_Achr8G05900_001, GSMUA_Achr8G10330_001, GSMUA_Achr6G30770_001, GSMUA_Achr6G21480_001, GSMUA_Achr3G13270_001, GSMUA_Achr4G13210_001, GSMUA_Achr6G17760_001, GSMUA_Achr8G11020_001, GSMUA_Achr10G27650_001, GSMUA_Achr1G18860_001, GSMUA_Achr1G10890_001, GSMUA_Achr10G20220_001, GSMUA_Achr9G21090_001, GSMUA_Achr1G20750_001,
GSMUA_Achr5G21650_001, GSMUA_Achr7G20580_001, GSMUA_Achr5G11600_001, GSMUA_Achr1G17780_001, GSMUA_Achr2G12940_001, GSMUA_Achr1G10680_001, GSMUA_Achr7G24310_001, GSMUA_Achr7G19090_001, GSMUA_Achr8G05450_001, GSMUA_AchrUn_randomG22160_001, GSMUA_Achr3G09860_001, GSMUA_Achr11G11420_001, GSMUA_Achr4G22680_001, GSMUA_Achr1G11510_001, GSMUA_Achr5G28040_001, GSMUA_Achr4G32080_001, GSMUA_Achr10G21730_001, GSMUA_Achr1G04260_001, GSMUA_Achr9G23170_001, GSMUA_Achr7G00820_001, GSMUA_Achr5G21300_001, GSMUA_Achr10G08460_001, GSMUA_Achr4G25210_001, GSMUA_Achr11G19550_001, GSMUA_Achr10G02080_001,
GSMUA_Achr9G08270_001, GSMUA_Achr9G28600_001, GSMUA_Achr6G33980_001, GSMUA_Achr9G24560_001, GSMUA_Achr11G11820_001, GSMUA_AchrUn_randomG02110_001, GSMUA_Achr11G14160_001, GSMUA_AchrUn_randomG16750_001, GSMUA_Achr5G24010_001, GSMUA_Achr9G29670_001, GSMUA_Achr9G19880_001, GSMUA_Achr6G35390_001, GSMUA_Achr11G02470_001, GSMUA_Achr5G02300_001, GSMUA_Achr4G09480_001, GSMUA_Achr10G04520_001, GSMUA_Achr11G16300_001, GSMUA_Achr2G12450_001, GSMUA_Achr5G21010_001, GSMUA_Achr5G17600_001, GSMUA_Achr6G27800_001, GSMUA_Achr11G05510_001, GSMUA_Achr4G08330_001, GSMUA_Achr6G01630_001, GSMUA_Achr9G13280_001,
GSMUA_Achr8G32410_001, GSMUA_Achr4G27690_001, GSMUA_Achr8G24270_001, GSMUA_Achr3G30510_001, GSMUA_Achr9G09742_001, GSMUA_Achr4G21990_001, GSMUA_Achr3G30860_001, GSMUA_Achr4G14840_001, GSMUA_Achr3G18980_001, GSMUA_Achr3G30190_001, GSMUA_Achr9G10032_001, GSMUA_Achr3G16560_001, GSMUA_Achr4G16100_001, GSMUA_Achr2G11680_001, GSMUA_Achr2G15180_001, GSMUA_Achr3G00700_001, GSMUA_Achr1G16160_001, GSMUA_Achr4G31400_001, GSMUA_Achr7G21360_001, GSMUA_Achr6G33240_001, GSMUA_Achr3G17820_001, GSMUA_Achr1G09400_001, GSMUA_Achr10G21320_001, GSMUA_Achr11G15710_001, GSMUA_Achr6G13510_001,
GSMUA_Achr9G28490_001, GSMUA_AchrUn_randomG03500_001, GSMUA_Achr6G18880_001, GSMUA_Achr8G08530_001, GSMUA_AchrUn_randomG00970_001, GSMUA_Achr2G16580_001, GSMUA_Achr7G21070_001, GSMUA_Achr8G29000_001, GSMUA_Achr5G21960_001, GSMUA_Achr10G29330_001, GSMUA_Achr6G09000_001, GSMUA_Achr9G26980_001, GSMUA_Achr3G01850_001, GSMUA_Achr8G25050_001, GSMUA_Achr3G32250_001, GSMUA_Achr5G04730_001, GSMUA_Achr9G26770_001, GSMUA_Achr8G08390_001, GSMUA_Achr9G18220_001, GSMUA_Achr5G27860_001, GSMUA_Achr8G18580_001, GSMUA_Achr1G18690_001, GSMUA_Achr3G06220_001, GSMUA_Achr10G03740_001, GSMUA_Achr9G19220_001,
GSMUA_Achr4G17120_001, GSMUA_Achr10G28750_001, GSMUA_Achr8G18890_001, GSMUA_Achr11G12520_001, GSMUA_Achr5G08600_001, GSMUA_Achr5G21580_001, GSMUA_Achr2G04010_001, GSMUA_Achr2G06200_001, GSMUA_Achr5G20980_001, GSMUA_AchrUn_randomG10700_001, GSMUA_Achr6G25380_001, GSMUA_Achr2G13890_001, GSMUA_Achr2G06100_001, GSMUA_Achr8G04470_001, GSMUA_Achr8G09260_001, GSMUA_Achr4G22250_001, GSMUA_Achr10G23810_001, GSMUA_Achr8G22020_001, GSMUA_Achr2G12490_001, GSMUA_Achr10G06900_001, GSMUA_Achr7G25910_001, GSMUA_Achr4G00870_001, GSMUA_Achr1G20460_001, GSMUA_AchrUn_randomG11000_001, GSMUA_Achr10G04570_001,
GSMUA_Achr6G06770_001, GSMUA_Achr3G10830_001, GSMUA_Achr5G23060_001, GSMUA_Achr6G04610_001, GSMUA_Achr2G16350_001, GSMUA_AchrUn_randomG01600_001, GSMUA_AchrUn_randomG12780_001, GSMUA_Achr5G20720_001, GSMUA_Achr10G06230_001, GSMUA_Achr2G01790_001, GSMUA_Achr9G03260_001, GSMUA_Achr8G30100_001, GSMUA_Achr3G03120_001, GSMUA_Achr2G15080_001, GSMUA_Achr9G04010_001, GSMUA_Achr10G09060_001, GSMUA_Achr11G03300_001, GSMUA_Achr4G28440_001, GSMUA_Achr9G15850_001, GSMUA_Achr4G33040_001, GSMUA_Achr11G16210_001, GSMUA_Achr1G05700_001, GSMUA_Achr3G22570_001, GSMUA_Achr2G06110_001, GSMUA_Achr3G25580_001,
GSMUA_Achr5G03950_001, GSMUA_Achr1G09540_001, GSMUA_Achr5G03720_001, GSMUA_Achr3G07070_001, GSMUA_Achr2G16660_001, GSMUA_Achr8G15200_001, GSMUA_Achr1G12190_001, GSMUA_Achr2G09310_001, GSMUA_Achr4G10760_001, GSMUA_Achr6G28210_001, GSMUA_Achr3G19970_001, GSMUA_Achr8G03010_001, GSMUA_Achr8G24990_001, GSMUA_Achr1G05730_001, GSMUA_Achr9G14540_001, GSMUA_Achr8G13240_001, GSMUA_Achr2G17750_001, GSMUA_Achr11G04300_001, GSMUA_Achr2G06580_001, GSMUA_Achr2G11930_001, GSMUA_Achr3G08840_001, GSMUA_Achr5G03550_001, GSMUA_Achr1G13090_001, GSMUA_Achr2G06390_001, GSMUA_Achr8G19620_001,
GSMUA_Achr8G04810_001, GSMUA_Achr7G25360_001, GSMUA_Achr8G25090_001, GSMUA_Achr3G26700_001, GSMUA_Achr7G12290_001, GSMUA_Achr10G29080_001, GSMUA_Achr8G10820_001, GSMUA_Achr1G27810_001, GSMUA_AchrUn_randomG18400_001, GSMUA_Achr5G26080_001, GSMUA_Achr6G10910_001, GSMUA_Achr5G13470_001, GSMUA_Achr10G24530_001, GSMUA_Achr11G03210_001, GSMUA_Achr2G20120_001, GSMUA_Achr10G23050_001, GSMUA_Achr5G28600_001, GSMUA_Achr10G10270_001, GSMUA_Achr8G07440_001, GSMUA_Achr5G03480_001, GSMUA_Achr5G12900_001, GSMUA_Achr3G30480_001, GSMUA_AchrUn_randomG06450_001, GSMUA_Achr11G01070_001, GSMUA_Achr5G18170_001,
GSMUA_Achr8G20350_001, GSMUA_Achr6G24160_001, GSMUA_Achr4G05820_001, GSMUA_Achr9G04040_001, GSMUA_Achr6G06130_001, GSMUA_Achr1G00890_001, GSMUA_Achr3G12510_001, GSMUA_Achr4G31030_001, GSMUA_Achr4G01690_001, GSMUA_Achr7G09910_001, GSMUA_Achr9G27180_001, GSMUA_Achr9G28240_001, GSMUA_Achr8G26380_001, GSMUA_Achr7G00050_001, GSMUA_Achr4G18950_001, GSMUA_Achr6G19410_001, GSMUA_Achr5G28690_001, GSMUA_Achr1G01030_001, GSMUA_Achr7G07750_001, GSMUA_Achr6G16690_001, GSMUA_Achr4G32450_001, GSMUA_Achr9G18520_001, GSMUA_Achr5G23270_001, GSMUA_Achr10G01540_001, GSMUA_Achr2G16630_001,
GSMUA_Achr6G35750_001, GSMUA_Achr2G14380_001, GSMUA_Achr8G22590_001, GSMUA_Achr1G26780_001, GSMUA_AchrUn_randomG08750_001, GSMUA_Achr2G11070_001, GSMUA_Achr8G15270_001, GSMUA_Achr3G20640_001, GSMUA_Achr3G30210_001, GSMUA_Achr8G20580_001, GSMUA_Achr10G23800_001, GSMUA_Achr10G27770_001, GSMUA_Achr7G14790_001, GSMUA_Achr9G09070_001, GSMUA_Achr11G04980_001, GSMUA_Achr9G14950_001, GSMUA_Achr8G23470_001, GSMUA_Achr9G10680_001, GSMUA_Achr9G01840_001, GSMUA_Achr6G21600_001, GSMUA_Achr10G26390_001, GSMUA_Achr6G01860_001, GSMUA_Achr3G07630_001, GSMUA_Achr10G02040_001, GSMUA_Achr3G25880_001,
GSMUA_Achr11G02180_001, GSMUA_Achr4G06650_001, GSMUA_AchrUn_randomG20920_001, GSMUA_Achr1G00010_001, GSMUA_Achr5G01010_001, GSMUA_Achr5G27400_001, GSMUA_Achr1G15650_001, GSMUA_Achr3G31820_001, GSMUA_Achr11G06870_001, GSMUA_Achr9G16000_001, GSMUA_Achr6G02900_001, GSMUA_Achr7G20800_001, GSMUA_Achr9G11070_001, GSMUA_Achr9G23830_001, GSMUA_Achr5G15780_001, GSMUA_Achr10G13250_001, GSMUA_Achr5G23260_001, GSMUA_Achr3G20530_001, GSMUA_Achr10G09680_001, GSMUA_Achr11G19110_001, GSMUA_Achr9G10670_001, GSMUA_Achr8G06640_001, GSMUA_Achr3G17280_001, GSMUA_Achr6G11750_001, GSMUA_Achr7G06180_001,
GSMUA_Achr5G08040_001, GSMUA_Achr6G36890_001, GSMUA_Achr8G00920_001, GSMUA_Achr10G09870_001, GSMUA_Achr2G11060_001, GSMUA_Achr2G04570_001, GSMUA_Achr5G01760_001, GSMUA_Achr1G22150_001, GSMUA_Achr5G27330_001, GSMUA_Achr10G13600_001, GSMUA_Achr1G10690_001, GSMUA_Achr6G04060_001, GSMUA_Achr7G17350_001, GSMUA_Achr4G31300_001, GSMUA_AchrUn_randomG04300_001, GSMUA_Achr2G22490_001, GSMUA_Achr4G01030_001, GSMUA_Achr6G10160_001, GSMUA_Achr6G21610_001, GSMUA_Achr1G00270_001, GSMUA_Achr7G09100_001, GSMUA_Achr4G02420_001, GSMUA_AchrUn_randomG14580_001, GSMUA_Achr11G23660_001, GSMUA_Achr3G25970_001,
GSMUA_Achr4G13760_001, GSMUA_Achr10G10140_001, GSMUA_Achr4G23110_001, GSMUA_Achr3G08860_001, GSMUA_Achr9G12110_001, GSMUA_Achr1G19310_001, GSMUA_Achr1G24590_001, GSMUA_Achr6G05400_001, GSMUA_Achr11G25350_001, GSMUA_Achr10G03950_001, GSMUA_Achr1G00320_001, GSMUA_Achr11G14162_001, GSMUA_Achr7G24660_001, GSMUA_Achr7G13370_001, GSMUA_Achr3G01660_001, GSMUA_Achr10G17970_001, GSMUA_Achr8G33330_001, GSMUA_Achr8G12320_001, GSMUA_AchrUn_randomG23890_001, GSMUA_Achr8G03090_001, GSMUA_Achr6G35920_001, GSMUA_Achr2G23100_001, GSMUA_Achr10G03170_001, GSMUA_Achr11G02670_001, GSMUA_Achr5G19760_001,
GSMUA_Achr3G10340_001, GSMUA_Achr8G11730_001, GSMUA_Achr3G15320_001, GSMUA_Achr3G29410_001, GSMUA_Achr8G13380_001, GSMUA_Achr3G27030_001, GSMUA_Achr5G28280_001, GSMUA_Achr5G05550_001, GSMUA_Achr3G07540_001, GSMUA_Achr8G22090_001, GSMUA_Achr6G32560_001, GSMUA_Achr6G15880_001, GSMUA_Achr7G20450_001, GSMUA_Achr8G03380_001, GSMUA_Achr1G10410_001, GSMUA_Achr3G22760_001, GSMUA_Achr4G10100_001, GSMUA_Achr7G27580_001, GSMUA_Achr8G31150_001, GSMUA_Achr8G05560_001, GSMUA_Achr6G16780_001, GSMUA_Achr1G19230_001, GSMUA_Achr3G00750_001, GSMUA_Achr2G19830_001, GSMUA_Achr4G03710_001,
GSMUA_Achr7G11790_001, GSMUA_Achr10G23820_001, GSMUA_Achr10G19150_001, GSMUA_Achr8G22100_001, GSMUA_Achr11G24100_001, GSMUA_Achr4G30020_001, GSMUA_Achr9G29690_001, GSMUA_Achr6G27020_001, GSMUA_Achr8G01300_001, GSMUA_Achr1G13630_001, GSMUA_Achr8G08210_001, GSMUA_AchrUn_randomG11050_001, GSMUA_Achr4G23020_001, GSMUA_Achr6G14980_001, GSMUA_Achr1G01330_001, GSMUA_Achr1G15880_001, GSMUA_Achr2G08190_001, GSMUA_Achr7G04380_001, GSMUA_Achr3G01840_001, GSMUA_Achr3G15750_001, GSMUA_Achr6G25240_001, GSMUA_Achr6G28970_001, GSMUA_Achr2G01870_001, GSMUA_Achr8G26660_001, GSMUA_Achr8G29990_001,
GSMUA_AchrUn_randomG27030_001, GSMUA_Achr6G06840_001, GSMUA_Achr11G11090_001, GSMUA_AchrUn_randomG20150_001, GSMUA_Achr3G32400_001, GSMUA_Achr6G15090_001, GSMUA_Achr5G13850_001, GSMUA_Achr10G13670_001, GSMUA_Achr3G21180_001, GSMUA_Achr4G24690_001, GSMUA_Achr1G16960_001, GSMUA_Achr9G30820_001, GSMUA_Achr10G25610_001, GSMUA_Achr8G33020_001, GSMUA_Achr9G16820_001, GSMUA_Achr6G21940_001, GSMUA_Achr6G02910_001, GSMUA_AchrUn_randomG14270_001, GSMUA_Achr4G15950_001, GSMUA_Achr3G04310_001, GSMUA_Achr4G11260_001, GSMUA_Achr8G04710_001, GSMUA_Achr4G02490_001, GSMUA_AchrUn_randomG05800_001, GSMUA_Achr6G34620_001,
GSMUA_Achr10G25950_001, GSMUA_Achr3G26030_001, GSMUA_Achr4G14830_001, GSMUA_Achr8G29050_001, GSMUA_Achr1G23600_001, GSMUA_Achr5G19890_001, GSMUA_Achr2G07830_001, GSMUA_AchrUn_randomG19250_001, GSMUA_Achr5G21260_001, GSMUA_Achr4G01040_001, GSMUA_Achr9G06140_001, GSMUA_Achr5G27390_001, GSMUA_Achr3G01240_001, GSMUA_Achr5G11420_001, GSMUA_Achr4G12810_001, GSMUA_Achr6G36500_001, GSMUA_Achr3G25450_001, GSMUA_Achr8G11230_001, GSMUA_Achr5G19570_001, GSMUA_Achr5G29310_001, GSMUA_Achr7G16140_001, GSMUA_Achr7G09170_001, GSMUA_AchrUn_randomG14660_001, GSMUA_Achr5G05960_001, GSMUA_Achr6G09890_001,
GSMUA_AchrUn_randomG16100_001, GSMUA_Achr3G22710_001, GSMUA_Achr3G25640_001, GSMUA_Achr3G08820_001, GSMUA_Achr2G10870_001, GSMUA_Achr10G05340_001, GSMUA_Achr4G15700_001, GSMUA_Achr5G00930_001, GSMUA_Achr4G10680_001, GSMUA_Achr7G19330_001, GSMUA_Achr6G14990_001, GSMUA_AchrUn_randomG04620_001, GSMUA_Achr6G35460_001, GSMUA_Achr1G23450_001, GSMUA_Achr4G23210_001, GSMUA_Achr4G02610_001, GSMUA_Achr4G10090_001, GSMUA_Achr8G06870_001, GSMUA_Achr7G05170_001, GSMUA_Achr6G09340_001, GSMUA_Achr2G01730_001, GSMUA_Achr6G13880_001, GSMUA_Achr7G23900_001, GSMUA_Achr3G31100_001, GSMUA_Achr1G16360_001,
GSMUA_Achr6G32380_001, GSMUA_Achr9G24760_001, GSMUA_Achr7G23840_001, GSMUA_Achr7G04980_001, GSMUA_Achr1G23680_001, GSMUA_Achr8G18360_001, GSMUA_Achr4G07740_001, GSMUA_Achr8G32790_001, GSMUA_AchrUn_randomG03760_001, GSMUA_Achr10G21230_001, GSMUA_Achr2G05050_001, GSMUA_Achr6G04450_001, GSMUA_Achr3G21310_001, GSMUA_Achr9G18100_001, GSMUA_Achr2G14450_001, GSMUA_Achr5G07790_001, GSMUA_Achr2G20130_001, GSMUA_Achr6G28200_001, GSMUA_Achr9G28360_001, GSMUA_Achr2G21380_001, GSMUA_Achr8G07810_001, GSMUA_Achr10G10040_001, GSMUA_AchrUn_randomG01160_001, GSMUA_Achr8G21570_001, GSMUA_Achr10G31550_001,
GSMUA_Achr11G07020_001, GSMUA_Achr10G15520_001, GSMUA_Achr5G09660_001, GSMUA_AchrUn_randomG05990_001, GSMUA_AchrUn_randomG01860_001, GSMUA_Achr8G18050_001, GSMUA_Achr5G01320_001, GSMUA_Achr7G10690_001, GSMUA_Achr7G14420_001, GSMUA_AchrUn_randomG17760_001, GSMUA_Achr8G24300_001, GSMUA_Achr6G13520_001, GSMUA_Achr9G04410_001, GSMUA_Achr7G20770_001, GSMUA_Achr6G33420_001, GSMUA_Achr11G01060_001, GSMUA_Achr2G08840_001, GSMUA_Achr9G21210_001, GSMUA_Achr3G08530_001, GSMUA_Achr7G26100_001, GSMUA_Achr11G17840_001, GSMUA_Achr8G30040_001, GSMUA_Achr3G19730_001, GSMUA_Achr9G16860_001, GSMUA_Achr4G09050_001,
GSMUA_Achr4G17840_001, GSMUA_Achr9G19572_001, GSMUA_Achr3G02780_001, GSMUA_Achr2G05550_001, GSMUA_Achr9G05670_001, GSMUA_Achr8G20930_001, GSMUA_Achr7G04330_001, GSMUA_Achr9G26430_001, GSMUA_Achr11G03590_001, GSMUA_Achr6G07640_001, GSMUA_Achr11G01980_001, GSMUA_Achr9G08640_001, GSMUA_Achr1G23830_001, GSMUA_Achr10G07300_001, GSMUA_AchrUn_randomG07200_001, GSMUA_Achr5G09220_001, GSMUA_Achr9G21730_001, GSMUA_Achr10G16422_001, GSMUA_Achr11G12850_001, GSMUA_Achr8G31390_001, GSMUA_Achr1G17910_001, GSMUA_Achr5G09780_001, GSMUA_Achr8G11450_001, GSMUA_Achr3G05010_001, GSMUA_Achr2G00360_001,
GSMUA_Achr1G08190_001, GSMUA_Achr7G20720_001, GSMUA_Achr7G08510_001, GSMUA_AchrUn_randomG05230_001, GSMUA_Achr7G25070_001, GSMUA_Achr7G06940_001, GSMUA_Achr6G21800_001, GSMUA_Achr8G29200_001, GSMUA_Achr1G15620_001, GSMUA_Achr4G15440_001, GSMUA_Achr10G00890_001, GSMUA_Achr11G03100_001, GSMUA_Achr5G01810_001, GSMUA_Achr8G20970_001, GSMUA_Achr5G15860_001, GSMUA_Achr1G23610_001, GSMUA_Achr8G16680_001, GSMUA_Achr6G07910_001, GSMUA_Achr7G25100_001, GSMUA_Achr8G26370_001, GSMUA_Achr1G20772_001, GSMUA_Achr8G22480_001, GSMUA_Achr11G18280_001, GSMUA_Achr1G26180_001, GSMUA_Achr11G15690_001,
GSMUA_Achr6G10710_001, GSMUA_Achr7G18240_001, GSMUA_Achr3G30870_001, GSMUA_Achr4G05840_001, GSMUA_Achr10G23590_001, GSMUA_Achr6G16370_001, GSMUA_Achr2G08020_001, GSMUA_AchrUn_randomG20140_001, GSMUA_Achr8G30660_001, GSMUA_Achr8G14810_001, GSMUA_Achr11G06330_001, GSMUA_Achr3G17210_001, GSMUA_Achr1G10510_001, GSMUA_Achr6G00600_001, GSMUA_Achr8G20590_001, GSMUA_Achr3G16062_001, GSMUA_Achr9G03950_001, GSMUA_Achr9G07200_001, GSMUA_Achr1G25560_001, GSMUA_Achr4G32370_001, GSMUA_Achr8G16330_001, GSMUA_Achr10G22830_001, GSMUA_AchrUn_randomG14780_001, GSMUA_Achr8G23650_001, GSMUA_Achr10G18690_001,
GSMUA_Achr7G20460_001, GSMUA_Achr6G01080_001, GSMUA_AchrUn_randomG01830_001, GSMUA_Achr9G13040_001, GSMUA_Achr2G06760_001, GSMUA_Achr8G06510_001, GSMUA_Achr9G19310_001, GSMUA_Achr11G04760_001, GSMUA_Achr3G11110_001, GSMUA_Achr2G09140_001, GSMUA_Achr3G01130_001, GSMUA_Achr5G28980_001, GSMUA_Achr10G23950_001, GSMUA_Achr6G05390_001, GSMUA_Achr11G14530_001, GSMUA_Achr2G02280_001, GSMUA_Achr5G05820_001, GSMUA_Achr8G18380_001, GSMUA_Achr2G22190_001, GSMUA_Achr6G33210_001, GSMUA_Achr3G28860_001, GSMUA_Achr6G28730_001, GSMUA_Achr8G05060_001, GSMUA_Achr11G25290_001, GSMUA_Achr8G33440_001,
GSMUA_AchrUn_randomG04720_001, GSMUA_Achr7G13470_001, GSMUA_Achr8G33590_001, GSMUA_Achr4G10400_001, GSMUA_Achr8G33040_001, GSMUA_Achr10G16870_001, GSMUA_Achr8G10260_001, GSMUA_Achr1G21390_001, GSMUA_Achr11G08740_001, GSMUA_Achr1G05820_001, GSMUA_Achr9G15570_001, GSMUA_Achr3G21920_001, GSMUA_Achr6G26803_001, GSMUA_Achr3G13370_001, GSMUA_Achr10G28910_001, GSMUA_Achr2G06210_001, GSMUA_Achr11G22180_001, GSMUA_Achr5G05660_001, GSMUA_Achr7G05380_001, GSMUA_Achr1G18410_001, GSMUA_Achr9G19740_001, GSMUA_Achr2G03390_001, GSMUA_Achr4G15460_001, GSMUA_Achr11G14790_001, GSMUA_Achr11G05200_001,
GSMUA_Achr4G28240_001, GSMUA_Achr2G19080_001, GSMUA_Achr1G21070_001, GSMUA_Achr4G06060_001, GSMUA_Achr9G19240_001, GSMUA_Achr9G06670_001, GSMUA_Achr7G04540_001, GSMUA_Achr6G15600_001, GSMUA_Achr7G08920_001, GSMUA_Achr4G08230_001, GSMUA_Achr6G03320_001, GSMUA_Achr10G16000_001, GSMUA_Achr6G35950_001, GSMUA_Achr1G07240_001, GSMUA_Achr4G29380_001, GSMUA_AchrUn_randomG17770_001, GSMUA_Achr10G07610_001, GSMUA_Achr6G35400_001, GSMUA_Achr9G00420_001, GSMUA_Achr11G00170_001, GSMUA_Achr10G28650_001, GSMUA_Achr9G22020_001, GSMUA_Achr3G01760_001, GSMUA_Achr10G21240_001, GSMUA_Achr2G22000_001,
GSMUA_Achr2G12200_001, GSMUA_Achr1G24750_001, GSMUA_Achr2G22310_001, GSMUA_Achr4G02500_001, GSMUA_Achr8G30520_001, GSMUA_Achr11G04970_001, GSMUA_Achr7G27090_001, GSMUA_Achr7G24460_001, GSMUA_AchrUn_randomG11590_001, GSMUA_Achr11G02080_001, GSMUA_Achr4G28520_001, GSMUA_Achr3G32460_001, GSMUA_Achr2G21230_001

Regulon: GSMUA_Achr6G32000_001 targets
